L-tryptophan degradation via kynurenine pathway in Wenjunlia vitaminophila

Class: Amino-acid degradation. Proteins placed by automatic annotation (unreviewed entries).

Sub-pathway: L-kynurenine from L-tryptophan
Step 1 of 2: tryptophan 2,3-dioxygenase (EC 1.13.11.11). Genes: kynA (AQ490_26210, A0A0T6LQ43), kynA (AQ490_04295, A0A0T6LRN3)
  L-tryptophan + O2 = N-formyl-L-kynurenine [RHEA:24536]
